Dimethylallyl diphosphate biosynthesis in Escherichia coli 55989

Class: Isoprenoid biosynthesis. Proteins placed by automatic annotation (unreviewed entries).

Sub-pathway: dimethylallyl diphosphate from isopentenyl diphosphate
Step 1 of 1: isopentenyl-diphosphate Delta-isomerase (EC 5.3.3.2). Genes: idi (EC55989_3175, B7LF71), idi (pEC55989_0079, B7LWW8)
  isopentenyl diphosphate = dimethylallyl diphosphate [RHEA:23284]
